External stimuli response > symbiont > common symbiotic signalling pathway (CSSP) > symbiosis factor (VAPYRIN)
Glycine max, MapMan bin assignment (MapMan store resource 533)

Identifier: 26.10.1.10
Parent bin: External stimuli response > symbiont > common symbiotic signalling pathway (CSSP)

Genes assigned to this bin (3):
- LOC100778044 (protein VAPYRIN)
- LOC100782232 (protein VAPYRIN)
- LOC100782444 (protein VAPYRIN)
